Sphingolipid metabolism in Nomascus leucogenys

Class: Lipid metabolism. Proteins placed by automatic annotation (unreviewed entries).

Member: ceramide glucosyltransferase (EC 2.4.1.80). Genes: UGCG (A0A2I3G1W5)
  an N-acylsphing-4-enine + UDP-alpha-D-glucose = a beta-D-glucosyl-(1<->1')-N-acylsphing-4-enine + UDP + H(+) [RHEA:12088]
  UDP-alpha-D-xylose + an N-acylsphing-4-enine = a beta-D-xylosyl-(1<->1')-N-acylsphing-4-enine + UDP + H(+) [RHEA:70243]
  N-(9Z-octadecenoyl)-sphing-4-enine + UDP-alpha-D-xylose = beta-D-xylosyl-(1<->1')-N-(9Z-octadecenoyl)-sphing-4-enine + UDP + H(+) [RHEA:70247]
Member: ceramide glucosyltransferase (EC 2.4.1.80). Genes: UGCG (G1S365)
  an N-acylsphing-4-enine + UDP-alpha-D-glucose = a beta-D-glucosyl-(1<->1')-N-acylsphing-4-enine + UDP + H(+) [RHEA:12088]
  N-(9Z-octadecenoyl)-sphing-4-enine + UDP-alpha-D-xylose = beta-D-xylosyl-(1<->1')-N-(9Z-octadecenoyl)-sphing-4-enine + UDP + H(+) [RHEA:70247]
  UDP-alpha-D-xylose + an N-acylsphing-4-enine = a beta-D-xylosyl-(1<->1')-N-acylsphing-4-enine + UDP + H(+) [RHEA:70243]
Member: sphingomyelin phosphodiesterase (EC 3.1.4.12). Genes: SMPD3 (G1QZM0)
  a sphingomyelin + H2O = phosphocholine + an N-acylsphing-4-enine + H(+) [RHEA:19253]
  an N-(acyl)-sphingosylphosphocholine + H2O = an N-acyl-sphingoid base + phosphocholine + H(+) [RHEA:45300]
  1-O-octadecyl-sn-glycero-3-phosphocholine + H2O = 1-O-octadecyl-sn-glycerol + phosphocholine + H(+) [RHEA:39923]
  a sphingosylphosphocholine + H2O = a sphingoid base + phosphocholine + H(+) [RHEA:45296]
  1-hexadecanoyl-sn-glycero-3-phosphocholine + H2O = 1-hexadecanoyl-sn-glycerol + phosphocholine + H(+) [RHEA:41119]
  N-(hexadecanoyl)-sphing-4-enine-1-phosphocholine + H2O = N-hexadecanoylsphing-4-enine + phosphocholine + H(+) [RHEA:45644]
  N-(15Z-tetracosenoyl)sphing-4-enine-1-phosphocholine + H2O = N-(15Z-tetracosenoyl)-sphing-4-enine + phosphocholine + H(+) [RHEA:45320]
  N-(tetracosanoyl)-sphing-4-enine-1-phosphocholine + H2O = N-tetracosanoyl-sphing-4-enine + phosphocholine + H(+) [RHEA:45324]
Member: ceramidase (EC 3.5.1.23). Genes: ACER1 (G1S191), ACER2 (G1S6Y4), ACER3 (A0A2I3HTE2)
  an N-acylsphing-4-enine + H2O = sphing-4-enine + a fatty acid [RHEA:20856]
  N-(9Z-octadecenoyl)-sphing-4-enine + H2O = sphing-4-enine + (9Z)-octadecenoate [RHEA:41299]
  an N-acylsphinganine + H2O = sphinganine + a fatty acid [RHEA:33551]
Member. Genes: CERS3 (G1QJT3), CERS4 (G1QLE9), CERS6 (G1QX90), CERS2 (G1RG72), CERS5 (G1S7Y1)
  sphinganine + octadecanoyl-CoA = N-(octadecanoyl)-sphinganine + CoA + H(+) [RHEA:36547]
Other members. Genes: SPTSSA (A0A2I3GSY5), SPTSSB (A0A2I3HDM5)
